One subsystem of EMBL GEMs Caldimonas manganoxidans ATCC BAA 369, a genome-scale metabolic model of Caldimonas manganoxidans ATCC BAA 369: 15 reactions and 16 genes.
The model file names no subsystems; reactions are grouped by the subsystem or pathway that their identifiers have in BiGG, VMH, KEGG or MetaCyc, so a group may be only a fragment of its pathway.

reaction | equation | compartment | EC | gene rule | PMID
N-Formyl-L-glutamate amidohydrolase | H2O + N-Formyl-L-glutamate → Formate + L-Glutamate + 2 H+ | cytosol | 3.5.1.68 | WP_019559914.1 | -
Histidinol-phosphate transaminase | L-Glutamate + 3-(Imidazol-4-yl)-2-oxopropyl phosphate → 2-Oxoglutarate + L-Histidinol phosphate | cytosol | 2.6.1.9 | WP_019560547.1 | -
Histidinol-phosphatase | H2O + L-Histidinol phosphate → L-Histidinol + Phosphate | cytosol | 3.1.3.15 | WP_019560177.1 | -
Histidinol dehydrogenase | H2O + L-Histidinol + 2 NAD+ → 3 H+ + L-Histidine + 2 NADH | cytosol | 1.1.1.23 | WP_019560546.1 | -
Histidase r | L-Histidine → Ammonium + Urocanate | cytosol | 4.3.1.3 | WP_019562109.1 | -
Urocanase | H2O + Urocanate → 4-Imidazolone-5-propanoate | cytosol | 4.2.1.49 | WP_019562110.1 | -
Imidazolonepropionase | H2O + 4-Imidazolone-5-propanoate → H+ + N-Formimidoyl-L-glutamate | cytosol | 3.5.2.7 | WP_026330379.1 | -
Formimidoylglutamase | H+ + H2O + N-Formimidoyl-L-glutamate → L-Glutamate + Formamide | cytosol | 3.5.3.8 | WP_019562107.1 | -
Phosphoribosylpyrophosphate synthetase | ATP + Alpha-D-Ribose 5-phosphate ⇌ AMP + H+ + 5-Phospho-alpha-D-ribose 1-diphosphate | cytosol | 2.7.6.1 | WP_019559799.1 | -
ATP phosphoribosyltransferase | ATP + 5-Phospho-alpha-D-ribose 1-diphosphate → Diphosphate + 1-(5-Phosphoribosyl)-ATP | cytosol | 2.4.2.17 | WP_026330121.1 | -
Phosphoribosyl-ATP pyrophosphatase | H2O + 1-(5-Phosphoribosyl)-ATP → H+ + Diphosphate + 1-(5-Phosphoribosyl)-AMP | cytosol | 3.6.1.31 | WP_083932420.1 | -
Phosphoribosyl-AMP cyclohydrolase | H2O + 1-(5-Phosphoribosyl)-AMP → 1-(5-Phosphoribosyl)-5-[(5-phosphoribosylamino)methylideneamino]imidazole-4-carboxamide | cytosol | 3.5.4.19 | WP_019560552.1 | -
1-(5-phosphoribosyl)-5-[(5-phosphoribosylamino)methylideneamino)imidazole-4-carboxamide isomerase | 1-(5-Phosphoribosyl)-5-[(5-phosphoribosylamino)methylideneamino]imidazole-4-carboxamide ⇌ 5-[(5-phospho-1-deoxyribulos-1-ylamino)methylideneamino]-1-(5-phosphoribosyl)imidazole-4-carboxamide | cytosol | 5.3.1.16 | WP_019560550.1 | -
Imidazole-glycerol-3-phosphate synthase | L-Glutamine + 5-[(5-phospho-1-deoxyribulos-1-ylamino)methylideneamino]-1-(5-phosphoribosyl)imidazole-4-carboxamide → 5-Amino-1-(5-Phospho-D-ribosyl)imidazole-4-carboxamide + D-erythro-1-(Imidazol-4-yl)glycerol 3-phosphate + L-Glutamate + H+ | cytosol | 4.1.3.- | WP_019560549.1 and WP_019560551.1 | -
Imidazoleglycerol-phosphate dehydratase | D-erythro-1-(Imidazol-4-yl)glycerol 3-phosphate → H2O + 3-(Imidazol-4-yl)-2-oxopropyl phosphate | cytosol | 4.2.1.19 | WP_019560548.1 | -

Genes: WP_026330121.1, WP_019562107.1, WP_019562109.1, WP_019560546.1, WP_019560177.1, WP_019560547.1, WP_019560549.1, WP_019560551.1, WP_019560548.1, WP_026330379.1, WP_019559914.1, WP_019560552.1, WP_083932420.1, WP_019560550.1, WP_019559799.1, WP_019562110.1

Subsystem: Histidine metabolism